SNCA
Organism: Pan troglodytes
Protein name: Alpha-synuclein

Receptors in cell-cell communication lists:
1. APLP1: listed by ConnectomeDB2025; inferred from the human pair; PMID 38821932
2. LAG3: listed by ConnectomeDB2025; inferred from the human pair; PMID 27708076